Siroheme biosynthesis in Saccharopolyspora flava

Class: Porphyrin-containing compound metabolism. Proteins placed by automatic annotation (unreviewed entries).

Sub-pathway: sirohydrochlorin from precorrin-2
Step 1 of 1: precorrin-2 dehydrogenase (EC 1.3.1.76). Genes: SAMN05660874_00433 (A0A1I6P499)
  precorrin-2 + NAD(+) = sirohydrochlorin + NADH + 2 H(+) [RHEA:15613]
